Regulon: HL.SW.v1.0.G044551 targets (part 4 of 4)
Species: Humulus lupulus
Database: PlantRegMap
Method: promoter scan with the factor's binding motif, no further support

Genes with the motif in their promoter, continued:
HL.SW.v1.0.G034462, HL.SW.v1.0.G016949, HL.SW.v1.0.G016715, HL.SW.v1.0.G013090, HL.SW.v1.0.G016992, HL.SW.v1.0.G043926, HL.SW.v1.0.G020286, HL.SW.v1.0.G033875, HL.SW.v1.0.G020731, HL.SW.v1.0.G041177, HL.SW.v1.0.G029062, HL.SW.v1.0.G016682, HL.SW.v1.0.G020813, HL.SW.v1.0.G006274, HL.SW.v1.0.G037705, HL.SW.v1.0.G025708, HL.SW.v1.0.G012671, HL.SW.v1.0.G000685, HL.SW.v1.0.G031015, HL.SW.v1.0.G000025, HL.SW.v1.0.G045802, HL.SW.v1.0.G015327, HL.SW.v1.0.G036147, HL.SW.v1.0.G027556, HL.SW.v1.0.G033157,
HL.SW.v1.0.G030090, HL.SW.v1.0.G044667, HL.SW.v1.0.G023891, HL.SW.v1.0.G036120, HL.SW.v1.0.G043523, HL.SW.v1.0.G027110, HL.SW.v1.0.G001728, HL.SW.v1.0.G023157, HL.SW.v1.0.G011567, HL.SW.v1.0.G021719, HL.SW.v1.0.G016914, HL.SW.v1.0.G042143, HL.SW.v1.0.G000237, HL.SW.v1.0.G016555, HL.SW.v1.0.G024955, HL.SW.v1.0.G045554, HL.SW.v1.0.G026590, HL.SW.v1.0.G015791, HL.SW.v1.0.G042029, HL.SW.v1.0.G031036, HL.SW.v1.0.G004808, HL.SW.v1.0.G014835, HL.SW.v1.0.G019201, HL.SW.v1.0.G035035, HL.SW.v1.0.G025802,
HL.SW.v1.0.G039868, HL.SW.v1.0.G011106, HL.SW.v1.0.G041160, HL.SW.v1.0.G026452, HL.SW.v1.0.G030369, HL.SW.v1.0.G007342, HL.SW.v1.0.G006707, HL.SW.v1.0.G030392, HL.SW.v1.0.G009177, HL.SW.v1.0.G012557, HL.SW.v1.0.G030534, HL.SW.v1.0.G024267, HL.SW.v1.0.G032030, HL.SW.v1.0.G016371, HL.SW.v1.0.G040007, HL.SW.v1.0.G014303, HL.SW.v1.0.G010964, HL.SW.v1.0.G015600, HL.SW.v1.0.G017079, HL.SW.v1.0.G031103, HL.SW.v1.0.G032420, HL.SW.v1.0.G034719, HL.SW.v1.0.G041132, HL.SW.v1.0.G031189, HL.SW.v1.0.G021877,
HL.SW.v1.0.G015362, HL.SW.v1.0.G042094, HL.SW.v1.0.G013346, HL.SW.v1.0.G026297, HL.SW.v1.0.G007789, HL.SW.v1.0.G014342, HL.SW.v1.0.G005248, HL.SW.v1.0.G044364, HL.SW.v1.0.G021378, HL.SW.v1.0.G009189, HL.SW.v1.0.G017006, HL.SW.v1.0.G024782, HL.SW.v1.0.G008594, HL.SW.v1.0.G043492, HL.SW.v1.0.G039444, HL.SW.v1.0.G014664, HL.SW.v1.0.G020298, HL.SW.v1.0.G009165, HL.SW.v1.0.G012493, HL.SW.v1.0.G039678, HL.SW.v1.0.G045520, HL.SW.v1.0.G020042, HL.SW.v1.0.G026740, HL.SW.v1.0.G024001, HL.SW.v1.0.G011713,
HL.SW.v1.0.G017627, HL.SW.v1.0.G028559, HL.SW.v1.0.G006133, HL.SW.v1.0.G044624, HL.SW.v1.0.G025015, HL.SW.v1.0.G030576, HL.SW.v1.0.G000569, HL.SW.v1.0.G000290, HL.SW.v1.0.G038356, HL.SW.v1.0.G025246, HL.SW.v1.0.G043880, HL.SW.v1.0.G016968, HL.SW.v1.0.G043661, HL.SW.v1.0.G012486, HL.SW.v1.0.G019255, HL.SW.v1.0.G036125, HL.SW.v1.0.G011317, HL.SW.v1.0.G000568, HL.SW.v1.0.G014904, HL.SW.v1.0.G011035, HL.SW.v1.0.G039722, HL.SW.v1.0.G036779, HL.SW.v1.0.G032264, HL.SW.v1.0.G019559, HL.SW.v1.0.G006097,
HL.SW.v1.0.G024312, HL.SW.v1.0.G029482, HL.SW.v1.0.G007767, HL.SW.v1.0.G033209, HL.SW.v1.0.G008715, HL.SW.v1.0.G041563, HL.SW.v1.0.G023168, HL.SW.v1.0.G001870, HL.SW.v1.0.G028354, HL.SW.v1.0.G007103, HL.SW.v1.0.G009790, HL.SW.v1.0.G004712, HL.SW.v1.0.G011501, HL.SW.v1.0.G036565, HL.SW.v1.0.G007404, HL.SW.v1.0.G027238, HL.SW.v1.0.G003680, HL.SW.v1.0.G044844, HL.SW.v1.0.G042607, HL.SW.v1.0.G013111, HL.SW.v1.0.G007006, HL.SW.v1.0.G040228, HL.SW.v1.0.G028018, HL.SW.v1.0.G006074, HL.SW.v1.0.G012660,
HL.SW.v1.0.G011550, HL.SW.v1.0.G020778, HL.SW.v1.0.G023831, HL.SW.v1.0.G025856, HL.SW.v1.0.G013052, HL.SW.v1.0.G010114, HL.SW.v1.0.G040029, HL.SW.v1.0.G017877, HL.SW.v1.0.G040709, HL.SW.v1.0.G002909, HL.SW.v1.0.G017048, HL.SW.v1.0.G016026, HL.SW.v1.0.G012813, HL.SW.v1.0.G018025, HL.SW.v1.0.G034991, HL.SW.v1.0.G045850, HL.SW.v1.0.G003216, HL.SW.v1.0.G028603, HL.SW.v1.0.G016517, HL.SW.v1.0.G035498, HL.SW.v1.0.G044671, HL.SW.v1.0.G040182, HL.SW.v1.0.G014263, HL.SW.v1.0.G027722, HL.SW.v1.0.G019019,
HL.SW.v1.0.G027762, HL.SW.v1.0.G045679, HL.SW.v1.0.G015337, HL.SW.v1.0.G028679, HL.SW.v1.0.G035604, HL.SW.v1.0.G009892, HL.SW.v1.0.G009675, HL.SW.v1.0.G045925, HL.SW.v1.0.G031634, HL.SW.v1.0.G007254, HL.SW.v1.0.G034319, HL.SW.v1.0.G030436, HL.SW.v1.0.G039999, HL.SW.v1.0.G032193, HL.SW.v1.0.G029129, HL.SW.v1.0.G011787, HL.SW.v1.0.G042499, HL.SW.v1.0.G032323, HL.SW.v1.0.G008697, HL.SW.v1.0.G016857, HL.SW.v1.0.G037133, HL.SW.v1.0.G026970, HL.SW.v1.0.G004946, HL.SW.v1.0.G042750, HL.SW.v1.0.G006587,
HL.SW.v1.0.G029253, HL.SW.v1.0.G023182, HL.SW.v1.0.G000719, HL.SW.v1.0.G037160, HL.SW.v1.0.G006424, HL.SW.v1.0.G005894, HL.SW.v1.0.G009005, HL.SW.v1.0.G046103, HL.SW.v1.0.G026509, HL.SW.v1.0.G011997, HL.SW.v1.0.G006618, HL.SW.v1.0.G031399, HL.SW.v1.0.G027028, HL.SW.v1.0.G028970, HL.SW.v1.0.G024998, HL.SW.v1.0.G045284, HL.SW.v1.0.G023687, HL.SW.v1.0.G042025, HL.SW.v1.0.G028286, HL.SW.v1.0.G014847, HL.SW.v1.0.G018848, HL.SW.v1.0.G008293, HL.SW.v1.0.G034456, HL.SW.v1.0.G046408, HL.SW.v1.0.G008732,
HL.SW.v1.0.G014777, HL.SW.v1.0.G019528, HL.SW.v1.0.G018324, HL.SW.v1.0.G006893, HL.SW.v1.0.G034577, HL.SW.v1.0.G007452, HL.SW.v1.0.G028786, HL.SW.v1.0.G018603, HL.SW.v1.0.G029734, HL.SW.v1.0.G032452, HL.SW.v1.0.G041499, HL.SW.v1.0.G040232, HL.SW.v1.0.G021425, HL.SW.v1.0.G007806, HL.SW.v1.0.G033978, HL.SW.v1.0.G019234, HL.SW.v1.0.G008627, HL.SW.v1.0.G023503, HL.SW.v1.0.G014387, HL.SW.v1.0.G042625, HL.SW.v1.0.G021160, HL.SW.v1.0.G018540, HL.SW.v1.0.G013100, HL.SW.v1.0.G013312, HL.SW.v1.0.G009200,
HL.SW.v1.0.G028426, HL.SW.v1.0.G032458, HL.SW.v1.0.G044838, HL.SW.v1.0.G021451, HL.SW.v1.0.G014250, HL.SW.v1.0.G029622, HL.SW.v1.0.G022747, HL.SW.v1.0.G010919, HL.SW.v1.0.G039803, HL.SW.v1.0.G032690, HL.SW.v1.0.G005451, HL.SW.v1.0.G021573, HL.SW.v1.0.G018527, HL.SW.v1.0.G011549, HL.SW.v1.0.G013717, HL.SW.v1.0.G002756, HL.SW.v1.0.G028644, HL.SW.v1.0.G042263, HL.SW.v1.0.G000972, HL.SW.v1.0.G033701, HL.SW.v1.0.G037884, HL.SW.v1.0.G046405, HL.SW.v1.0.G005059, HL.SW.v1.0.G003636, HL.SW.v1.0.G045330,
HL.SW.v1.0.G044691, HL.SW.v1.0.G018299, HL.SW.v1.0.G020401, HL.SW.v1.0.G005865, HL.SW.v1.0.G039235, HL.SW.v1.0.G000343, HL.SW.v1.0.G042097, HL.SW.v1.0.G033437, HL.SW.v1.0.G044899, HL.SW.v1.0.G040821, HL.SW.v1.0.G004301, HL.SW.v1.0.G002136, HL.SW.v1.0.G025087, HL.SW.v1.0.G038735, HL.SW.v1.0.G037519, HL.SW.v1.0.G002390, HL.SW.v1.0.G033344, HL.SW.v1.0.G009430, HL.SW.v1.0.G035992, HL.SW.v1.0.G036031, HL.SW.v1.0.G007033, HL.SW.v1.0.G042562, HL.SW.v1.0.G009415, HL.SW.v1.0.G046717, HL.SW.v1.0.G017950,
HL.SW.v1.0.G028746, HL.SW.v1.0.G011231, HL.SW.v1.0.G038593, HL.SW.v1.0.G032083, HL.SW.v1.0.G027380, HL.SW.v1.0.G043120, HL.SW.v1.0.G011698, HL.SW.v1.0.G039936, HL.SW.v1.0.G034199, HL.SW.v1.0.G027996, HL.SW.v1.0.G037281, HL.SW.v1.0.G002962, HL.SW.v1.0.G028649, HL.SW.v1.0.G013478, HL.SW.v1.0.G039410, HL.SW.v1.0.G021062, HL.SW.v1.0.G025051, HL.SW.v1.0.G005150, HL.SW.v1.0.G042964, HL.SW.v1.0.G006283, HL.SW.v1.0.G008418, HL.SW.v1.0.G035397, HL.SW.v1.0.G013229, HL.SW.v1.0.G020890, HL.SW.v1.0.G006539,
HL.SW.v1.0.G033151, HL.SW.v1.0.G004645, HL.SW.v1.0.G021320, HL.SW.v1.0.G041898, HL.SW.v1.0.G040440, HL.SW.v1.0.G021709, HL.SW.v1.0.G043243, HL.SW.v1.0.G021106, HL.SW.v1.0.G034053, HL.SW.v1.0.G017848, HL.SW.v1.0.G010378, HL.SW.v1.0.G006437, HL.SW.v1.0.G038625, HL.SW.v1.0.G004442, HL.SW.v1.0.G012726, HL.SW.v1.0.G037175, HL.SW.v1.0.G030140, HL.SW.v1.0.G011175, HL.SW.v1.0.G007274, HL.SW.v1.0.G006402, HL.SW.v1.0.G045428, HL.SW.v1.0.G024783, HL.SW.v1.0.G033796, HL.SW.v1.0.G005723, HL.SW.v1.0.G023226,
HL.SW.v1.0.G030765, HL.SW.v1.0.G009092, HL.SW.v1.0.G012298, HL.SW.v1.0.G003450, HL.SW.v1.0.G013161, HL.SW.v1.0.G011465, HL.SW.v1.0.G024115, HL.SW.v1.0.G007115, HL.SW.v1.0.G026324, HL.SW.v1.0.G039797, HL.SW.v1.0.G021903, HL.SW.v1.0.G022128, HL.SW.v1.0.G029589, HL.SW.v1.0.G018462, HL.SW.v1.0.G021889, HL.SW.v1.0.G044405, HL.SW.v1.0.G038792, HL.SW.v1.0.G005302, HL.SW.v1.0.G029451, HL.SW.v1.0.G028793, HL.SW.v1.0.G019976, HL.SW.v1.0.G043865, HL.SW.v1.0.G013010, HL.SW.v1.0.G037144, HL.SW.v1.0.G010497,
HL.SW.v1.0.G011084, HL.SW.v1.0.G038344, HL.SW.v1.0.G016087, HL.SW.v1.0.G018574, HL.SW.v1.0.G008885, HL.SW.v1.0.G037735, HL.SW.v1.0.G005183, HL.SW.v1.0.G004322, HL.SW.v1.0.G044431, HL.SW.v1.0.G045902, HL.SW.v1.0.G027312, HL.SW.v1.0.G015700, HL.SW.v1.0.G032334, HL.SW.v1.0.G005878, HL.SW.v1.0.G001989, HL.SW.v1.0.G038460, HL.SW.v1.0.G003386, HL.SW.v1.0.G045814, HL.SW.v1.0.G016700, HL.SW.v1.0.G029775, HL.SW.v1.0.G028523, HL.SW.v1.0.G003051, HL.SW.v1.0.G016323, HL.SW.v1.0.G009456, HL.SW.v1.0.G019430,
HL.SW.v1.0.G023862, HL.SW.v1.0.G016101, HL.SW.v1.0.G031289, HL.SW.v1.0.G039700, HL.SW.v1.0.G003329, HL.SW.v1.0.G018499, HL.SW.v1.0.G032643, HL.SW.v1.0.G018710, HL.SW.v1.0.G011785, HL.SW.v1.0.G017800, HL.SW.v1.0.G001600, HL.SW.v1.0.G001523, HL.SW.v1.0.G037989, HL.SW.v1.0.G006306, HL.SW.v1.0.G029090, HL.SW.v1.0.G013677, HL.SW.v1.0.G045575, HL.SW.v1.0.G018008, HL.SW.v1.0.G012922, HL.SW.v1.0.G027455, HL.SW.v1.0.G030053, HL.SW.v1.0.G001369, HL.SW.v1.0.G020701, HL.SW.v1.0.G005738, HL.SW.v1.0.G033553,
HL.SW.v1.0.G027979, HL.SW.v1.0.G026584, HL.SW.v1.0.G005273, HL.SW.v1.0.G013406, HL.SW.v1.0.G038594, HL.SW.v1.0.G039103, HL.SW.v1.0.G028452, HL.SW.v1.0.G013636, HL.SW.v1.0.G004859, HL.SW.v1.0.G027410, HL.SW.v1.0.G005718, HL.SW.v1.0.G002634, HL.SW.v1.0.G009063, HL.SW.v1.0.G033646, HL.SW.v1.0.G038268, HL.SW.v1.0.G013923, HL.SW.v1.0.G025450, HL.SW.v1.0.G001688, HL.SW.v1.0.G000112, HL.SW.v1.0.G038416, HL.SW.v1.0.G036301, HL.SW.v1.0.G019172, HL.SW.v1.0.G030463, HL.SW.v1.0.G042807, HL.SW.v1.0.G030073,
HL.SW.v1.0.G010287, HL.SW.v1.0.G029652, HL.SW.v1.0.G041347, HL.SW.v1.0.G033191, HL.SW.v1.0.G015770, HL.SW.v1.0.G045504, HL.SW.v1.0.G046048, HL.SW.v1.0.G044421, HL.SW.v1.0.G005762, HL.SW.v1.0.G003599, HL.SW.v1.0.G025519, HL.SW.v1.0.G024698, HL.SW.v1.0.G019208, HL.SW.v1.0.G035452, HL.SW.v1.0.G011290, HL.SW.v1.0.G036580, HL.SW.v1.0.G044847, HL.SW.v1.0.G012203, HL.SW.v1.0.G032217, HL.SW.v1.0.G014772, HL.SW.v1.0.G039591, HL.SW.v1.0.G016940, HL.SW.v1.0.G029474, HL.SW.v1.0.G043068, HL.SW.v1.0.G031683,
HL.SW.v1.0.G027233, HL.SW.v1.0.G042486, HL.SW.v1.0.G017031, HL.SW.v1.0.G041588, HL.SW.v1.0.G036078, HL.SW.v1.0.G036376, HL.SW.v1.0.G008580, HL.SW.v1.0.G023070, HL.SW.v1.0.G037725, HL.SW.v1.0.G042180, HL.SW.v1.0.G022276, HL.SW.v1.0.G031544, HL.SW.v1.0.G027350, HL.SW.v1.0.G016410, HL.SW.v1.0.G021546, HL.SW.v1.0.G037683, HL.SW.v1.0.G027377, HL.SW.v1.0.G021743, HL.SW.v1.0.G010384, HL.SW.v1.0.G016156, HL.SW.v1.0.G022473, HL.SW.v1.0.G023375, HL.SW.v1.0.G035148, HL.SW.v1.0.G028781, HL.SW.v1.0.G016984,
HL.SW.v1.0.G040210, HL.SW.v1.0.G021985, HL.SW.v1.0.G003688, HL.SW.v1.0.G043058, HL.SW.v1.0.G046254, HL.SW.v1.0.G041279, HL.SW.v1.0.G028465, HL.SW.v1.0.G029727, HL.SW.v1.0.G042319, HL.SW.v1.0.G021042, HL.SW.v1.0.G018653, HL.SW.v1.0.G023130, HL.SW.v1.0.G017482, HL.SW.v1.0.G044453, HL.SW.v1.0.G024549, HL.SW.v1.0.G008549, HL.SW.v1.0.G010834, HL.SW.v1.0.G016576, HL.SW.v1.0.G032129, HL.SW.v1.0.G020531, HL.SW.v1.0.G020146, HL.SW.v1.0.G001611, HL.SW.v1.0.G036693, HL.SW.v1.0.G023041, HL.SW.v1.0.G023394,
HL.SW.v1.0.G039480, HL.SW.v1.0.G014907, HL.SW.v1.0.G013260, HL.SW.v1.0.G030764, HL.SW.v1.0.G011641, HL.SW.v1.0.G013205, HL.SW.v1.0.G032659, HL.SW.v1.0.G005861, HL.SW.v1.0.G026897, HL.SW.v1.0.G029409, HL.SW.v1.0.G042477, HL.SW.v1.0.G031042, HL.SW.v1.0.G000714, HL.SW.v1.0.G005524, HL.SW.v1.0.G027074, HL.SW.v1.0.G042448, HL.SW.v1.0.G018193, HL.SW.v1.0.G019831, HL.SW.v1.0.G008131, HL.SW.v1.0.G030875, HL.SW.v1.0.G029293, HL.SW.v1.0.G014864, HL.SW.v1.0.G033028, HL.SW.v1.0.G033852, HL.SW.v1.0.G027852,
HL.SW.v1.0.G010244, HL.SW.v1.0.G017680, HL.SW.v1.0.G042820, HL.SW.v1.0.G046377, HL.SW.v1.0.G003270, HL.SW.v1.0.G007159, HL.SW.v1.0.G006144, HL.SW.v1.0.G011243, HL.SW.v1.0.G019067, HL.SW.v1.0.G020445, HL.SW.v1.0.G045510, HL.SW.v1.0.G034690, HL.SW.v1.0.G017294, HL.SW.v1.0.G001626, HL.SW.v1.0.G002412, HL.SW.v1.0.G036641, HL.SW.v1.0.G010726, HL.SW.v1.0.G025698, HL.SW.v1.0.G007900, HL.SW.v1.0.G006126, HL.SW.v1.0.G032757, HL.SW.v1.0.G029999, HL.SW.v1.0.G043410, HL.SW.v1.0.G006455, HL.SW.v1.0.G018178,
HL.SW.v1.0.G033892, HL.SW.v1.0.G033082, HL.SW.v1.0.G005184, HL.SW.v1.0.G027580, HL.SW.v1.0.G041121, HL.SW.v1.0.G045552, HL.SW.v1.0.G020604, HL.SW.v1.0.G045947, HL.SW.v1.0.G028280, HL.SW.v1.0.G009276, HL.SW.v1.0.G011312, HL.SW.v1.0.G000738, HL.SW.v1.0.G007258, HL.SW.v1.0.G004403, HL.SW.v1.0.G007343, HL.SW.v1.0.G016835, HL.SW.v1.0.G025904, HL.SW.v1.0.G004832, HL.SW.v1.0.G031286, HL.SW.v1.0.G016419, HL.SW.v1.0.G029954, HL.SW.v1.0.G039987, HL.SW.v1.0.G018979, HL.SW.v1.0.G031778, HL.SW.v1.0.G019311,
HL.SW.v1.0.G009609, HL.SW.v1.0.G015655, HL.SW.v1.0.G042125, HL.SW.v1.0.G035065, HL.SW.v1.0.G001399, HL.SW.v1.0.G013211, HL.SW.v1.0.G018849, HL.SW.v1.0.G010344, HL.SW.v1.0.G033816, HL.SW.v1.0.G038673, HL.SW.v1.0.G001154, HL.SW.v1.0.G030362, HL.SW.v1.0.G001356, HL.SW.v1.0.G040588, HL.SW.v1.0.G037430, HL.SW.v1.0.G017655, HL.SW.v1.0.G000149, HL.SW.v1.0.G003696, HL.SW.v1.0.G021694, HL.SW.v1.0.G019834, HL.SW.v1.0.G043225, HL.SW.v1.0.G026622, HL.SW.v1.0.G029947, HL.SW.v1.0.G009851, HL.SW.v1.0.G029765,
HL.SW.v1.0.G044642, HL.SW.v1.0.G006050, HL.SW.v1.0.G016736, HL.SW.v1.0.G013380, HL.SW.v1.0.G024808, HL.SW.v1.0.G041813, HL.SW.v1.0.G003911, HL.SW.v1.0.G018568, HL.SW.v1.0.G001172, HL.SW.v1.0.G015483, HL.SW.v1.0.G040250, HL.SW.v1.0.G020746, HL.SW.v1.0.G041267, HL.SW.v1.0.G033513, HL.SW.v1.0.G024877, HL.SW.v1.0.G008996, HL.SW.v1.0.G039357, HL.SW.v1.0.G026323, HL.SW.v1.0.G033105, HL.SW.v1.0.G045460, HL.SW.v1.0.G007948, HL.SW.v1.0.G042173, HL.SW.v1.0.G038834, HL.SW.v1.0.G033208, HL.SW.v1.0.G031600,
HL.SW.v1.0.G044741, HL.SW.v1.0.G027121, HL.SW.v1.0.G014485, HL.SW.v1.0.G039117, HL.SW.v1.0.G025906, HL.SW.v1.0.G025012, HL.SW.v1.0.G020560, HL.SW.v1.0.G002577, HL.SW.v1.0.G001886, HL.SW.v1.0.G009218, HL.SW.v1.0.G038799, HL.SW.v1.0.G019265, HL.SW.v1.0.G009653, HL.SW.v1.0.G012828, HL.SW.v1.0.G037534, HL.SW.v1.0.G020991, HL.SW.v1.0.G030309, HL.SW.v1.0.G019998, HL.SW.v1.0.G024671, HL.SW.v1.0.G033277, HL.SW.v1.0.G033693, HL.SW.v1.0.G039153, HL.SW.v1.0.G009777, HL.SW.v1.0.G036153, HL.SW.v1.0.G045383,
HL.SW.v1.0.G002531, HL.SW.v1.0.G034557, HL.SW.v1.0.G022656, HL.SW.v1.0.G008877, HL.SW.v1.0.G001720, HL.SW.v1.0.G044854, HL.SW.v1.0.G016753, HL.SW.v1.0.G018404, HL.SW.v1.0.G025712, HL.SW.v1.0.G002202, HL.SW.v1.0.G042650, HL.SW.v1.0.G009201, HL.SW.v1.0.G002240, HL.SW.v1.0.G046712, HL.SW.v1.0.G004890, HL.SW.v1.0.G007032, HL.SW.v1.0.G015321, HL.SW.v1.0.G026637, HL.SW.v1.0.G012848, HL.SW.v1.0.G012802, HL.SW.v1.0.G023494, HL.SW.v1.0.G021791, HL.SW.v1.0.G041217, HL.SW.v1.0.G036199, HL.SW.v1.0.G007202,
HL.SW.v1.0.G011437, HL.SW.v1.0.G044971, HL.SW.v1.0.G032963, HL.SW.v1.0.G016208, HL.SW.v1.0.G002352, HL.SW.v1.0.G022131, HL.SW.v1.0.G025109, HL.SW.v1.0.G036583, HL.SW.v1.0.G027174, HL.SW.v1.0.G042106, HL.SW.v1.0.G020191, HL.SW.v1.0.G021849, HL.SW.v1.0.G036668, HL.SW.v1.0.G032753, HL.SW.v1.0.G040994, HL.SW.v1.0.G023138, HL.SW.v1.0.G042003, HL.SW.v1.0.G037563, HL.SW.v1.0.G043584, HL.SW.v1.0.G033887, HL.SW.v1.0.G001587, HL.SW.v1.0.G018100, HL.SW.v1.0.G032733, HL.SW.v1.0.G017629, HL.SW.v1.0.G006527,
HL.SW.v1.0.G032701, HL.SW.v1.0.G029588, HL.SW.v1.0.G011441, HL.SW.v1.0.G005620, HL.SW.v1.0.G040145, HL.SW.v1.0.G044100, HL.SW.v1.0.G004300, HL.SW.v1.0.G024097, HL.SW.v1.0.G039925, HL.SW.v1.0.G042444, HL.SW.v1.0.G015165, HL.SW.v1.0.G020728, HL.SW.v1.0.G007239, HL.SW.v1.0.G033164, HL.SW.v1.0.G038684, HL.SW.v1.0.G012641, HL.SW.v1.0.G017314, HL.SW.v1.0.G015407, HL.SW.v1.0.G001576, HL.SW.v1.0.G003918, HL.SW.v1.0.G045820, HL.SW.v1.0.G005824, HL.SW.v1.0.G041875, HL.SW.v1.0.G016626, HL.SW.v1.0.G011411,
HL.SW.v1.0.G024273, HL.SW.v1.0.G041560, HL.SW.v1.0.G010659, HL.SW.v1.0.G040398, HL.SW.v1.0.G012300, HL.SW.v1.0.G013061, HL.SW.v1.0.G016164, HL.SW.v1.0.G000861, HL.SW.v1.0.G039232, HL.SW.v1.0.G015009, HL.SW.v1.0.G013791, HL.SW.v1.0.G042633, HL.SW.v1.0.G009825, HL.SW.v1.0.G031178, HL.SW.v1.0.G004526, HL.SW.v1.0.G036671, HL.SW.v1.0.G034709, HL.SW.v1.0.G027248, HL.SW.v1.0.G043455, HL.SW.v1.0.G008166, HL.SW.v1.0.G003387, HL.SW.v1.0.G014724, HL.SW.v1.0.G012008, HL.SW.v1.0.G042589, HL.SW.v1.0.G020831,
HL.SW.v1.0.G024721, HL.SW.v1.0.G045118, HL.SW.v1.0.G016309, HL.SW.v1.0.G004628, HL.SW.v1.0.G040227, HL.SW.v1.0.G013529, HL.SW.v1.0.G022338, HL.SW.v1.0.G041026, HL.SW.v1.0.G040749, HL.SW.v1.0.G017260, HL.SW.v1.0.G025096, HL.SW.v1.0.G000670, HL.SW.v1.0.G041306, HL.SW.v1.0.G001308, HL.SW.v1.0.G002188, HL.SW.v1.0.G027364, HL.SW.v1.0.G024183, HL.SW.v1.0.G020478, HL.SW.v1.0.G008033, HL.SW.v1.0.G011894, HL.SW.v1.0.G005291, HL.SW.v1.0.G015846, HL.SW.v1.0.G028763, HL.SW.v1.0.G028410, HL.SW.v1.0.G036145,
HL.SW.v1.0.G017915, HL.SW.v1.0.G039023, HL.SW.v1.0.G036418, HL.SW.v1.0.G019822, HL.SW.v1.0.G008808, HL.SW.v1.0.G029365, HL.SW.v1.0.G044360, HL.SW.v1.0.G006840, HL.SW.v1.0.G002696, HL.SW.v1.0.G040370, HL.SW.v1.0.G031880, HL.SW.v1.0.G044589, HL.SW.v1.0.G013854, HL.SW.v1.0.G009172, HL.SW.v1.0.G032470, HL.SW.v1.0.G022026, HL.SW.v1.0.G035891, HL.SW.v1.0.G043849, HL.SW.v1.0.G045634, HL.SW.v1.0.G007449, HL.SW.v1.0.G040104, HL.SW.v1.0.G024186, HL.SW.v1.0.G016298, HL.SW.v1.0.G006383, HL.SW.v1.0.G040549,
HL.SW.v1.0.G034592, HL.SW.v1.0.G002105, HL.SW.v1.0.G039995, HL.SW.v1.0.G043355, HL.SW.v1.0.G026185, HL.SW.v1.0.G035620, HL.SW.v1.0.G033496, HL.SW.v1.0.G018744, HL.SW.v1.0.G045208, HL.SW.v1.0.G018045, HL.SW.v1.0.G007357, HL.SW.v1.0.G003822, HL.SW.v1.0.G042014, HL.SW.v1.0.G029493, HL.SW.v1.0.G042329, HL.SW.v1.0.G014430, HL.SW.v1.0.G034432, HL.SW.v1.0.G041519, HL.SW.v1.0.G002809, HL.SW.v1.0.G005761, HL.SW.v1.0.G019190, HL.SW.v1.0.G029895, HL.SW.v1.0.G038539, HL.SW.v1.0.G045371, HL.SW.v1.0.G003815,
HL.SW.v1.0.G039624, HL.SW.v1.0.G037998, HL.SW.v1.0.G042741, HL.SW.v1.0.G041487, HL.SW.v1.0.G034746, HL.SW.v1.0.G005798, HL.SW.v1.0.G033167, HL.SW.v1.0.G015063, HL.SW.v1.0.G010120, HL.SW.v1.0.G001267, HL.SW.v1.0.G023023, HL.SW.v1.0.G045258, HL.SW.v1.0.G021683, HL.SW.v1.0.G016865, HL.SW.v1.0.G007493, HL.SW.v1.0.G035195, HL.SW.v1.0.G024692, HL.SW.v1.0.G012854, HL.SW.v1.0.G032604, HL.SW.v1.0.G003600, HL.SW.v1.0.G040211, HL.SW.v1.0.G042583, HL.SW.v1.0.G011457, HL.SW.v1.0.G015422, HL.SW.v1.0.G038004,
HL.SW.v1.0.G032758, HL.SW.v1.0.G035887, HL.SW.v1.0.G038208, HL.SW.v1.0.G021888, HL.SW.v1.0.G026409, HL.SW.v1.0.G040284, HL.SW.v1.0.G017540, HL.SW.v1.0.G006577, HL.SW.v1.0.G014379, HL.SW.v1.0.G020301, HL.SW.v1.0.G042933, HL.SW.v1.0.G017136, HL.SW.v1.0.G000571, HL.SW.v1.0.G034196, HL.SW.v1.0.G016258, HL.SW.v1.0.G002679, HL.SW.v1.0.G001518, HL.SW.v1.0.G045534, HL.SW.v1.0.G044543, HL.SW.v1.0.G010866, HL.SW.v1.0.G031340, HL.SW.v1.0.G031105, HL.SW.v1.0.G011888, HL.SW.v1.0.G004695, HL.SW.v1.0.G007571,
HL.SW.v1.0.G034458, HL.SW.v1.0.G020251, HL.SW.v1.0.G021192, HL.SW.v1.0.G022308, HL.SW.v1.0.G041310, HL.SW.v1.0.G025050, HL.SW.v1.0.G041395, HL.SW.v1.0.G001687, HL.SW.v1.0.G031366, HL.SW.v1.0.G021708, HL.SW.v1.0.G035084, HL.SW.v1.0.G042161, HL.SW.v1.0.G033515, HL.SW.v1.0.G011435, HL.SW.v1.0.G033270, HL.SW.v1.0.G002456, HL.SW.v1.0.G026614, HL.SW.v1.0.G016212, HL.SW.v1.0.G035044, HL.SW.v1.0.G025982, HL.SW.v1.0.G022121, HL.SW.v1.0.G027483, HL.SW.v1.0.G030611, HL.SW.v1.0.G030499, HL.SW.v1.0.G036295,
HL.SW.v1.0.G004945, HL.SW.v1.0.G029002, HL.SW.v1.0.G012714, HL.SW.v1.0.G036535, HL.SW.v1.0.G001101, HL.SW.v1.0.G045435, HL.SW.v1.0.G004667, HL.SW.v1.0.G042830, HL.SW.v1.0.G015565, HL.SW.v1.0.G018224, HL.SW.v1.0.G019477, HL.SW.v1.0.G034923, HL.SW.v1.0.G015826, HL.SW.v1.0.G010461, HL.SW.v1.0.G001701, HL.SW.v1.0.G000155, HL.SW.v1.0.G041990, HL.SW.v1.0.G031825, HL.SW.v1.0.G040670, HL.SW.v1.0.G044211, HL.SW.v1.0.G037315, HL.SW.v1.0.G030551, HL.SW.v1.0.G033052, HL.SW.v1.0.G046614, HL.SW.v1.0.G016622,
HL.SW.v1.0.G033038, HL.SW.v1.0.G008038, HL.SW.v1.0.G033361, HL.SW.v1.0.G002745, HL.SW.v1.0.G013571, HL.SW.v1.0.G018523, HL.SW.v1.0.G046471, HL.SW.v1.0.G014944, HL.SW.v1.0.G023340, HL.SW.v1.0.G001974, HL.SW.v1.0.G028379, HL.SW.v1.0.G018138, HL.SW.v1.0.G038889, HL.SW.v1.0.G023464, HL.SW.v1.0.G023611, HL.SW.v1.0.G027279, HL.SW.v1.0.G045960, HL.SW.v1.0.G013679, HL.SW.v1.0.G010305, HL.SW.v1.0.G011777, HL.SW.v1.0.G000624, HL.SW.v1.0.G024422, HL.SW.v1.0.G040417, HL.SW.v1.0.G020163, HL.SW.v1.0.G002112,
HL.SW.v1.0.G002243, HL.SW.v1.0.G027909, HL.SW.v1.0.G007307, HL.SW.v1.0.G024058, HL.SW.v1.0.G015329, HL.SW.v1.0.G007438, HL.SW.v1.0.G001469, HL.SW.v1.0.G038573, HL.SW.v1.0.G046165, HL.SW.v1.0.G033190, HL.SW.v1.0.G008985, HL.SW.v1.0.G002200, HL.SW.v1.0.G039200, HL.SW.v1.0.G034806, HL.SW.v1.0.G026078, HL.SW.v1.0.G032014, HL.SW.v1.0.G026599, HL.SW.v1.0.G009067, HL.SW.v1.0.G010593, HL.SW.v1.0.G005962, HL.SW.v1.0.G027524, HL.SW.v1.0.G010408, HL.SW.v1.0.G039099, HL.SW.v1.0.G015048, HL.SW.v1.0.G019058,
HL.SW.v1.0.G020199, HL.SW.v1.0.G011851, HL.SW.v1.0.G015167, HL.SW.v1.0.G017435, HL.SW.v1.0.G010183, HL.SW.v1.0.G007730, HL.SW.v1.0.G011744, HL.SW.v1.0.G008648, HL.SW.v1.0.G020820, HL.SW.v1.0.G024296, HL.SW.v1.0.G020452, HL.SW.v1.0.G017124, HL.SW.v1.0.G006334, HL.SW.v1.0.G000362, HL.SW.v1.0.G040035, HL.SW.v1.0.G009277, HL.SW.v1.0.G030326, HL.SW.v1.0.G021622, HL.SW.v1.0.G031816, HL.SW.v1.0.G031889, HL.SW.v1.0.G002596, HL.SW.v1.0.G003050, HL.SW.v1.0.G007153, HL.SW.v1.0.G003637, HL.SW.v1.0.G017258,
HL.SW.v1.0.G001060, HL.SW.v1.0.G016378, HL.SW.v1.0.G009793, HL.SW.v1.0.G026394, HL.SW.v1.0.G017082, HL.SW.v1.0.G003444, HL.SW.v1.0.G035675, HL.SW.v1.0.G027018, HL.SW.v1.0.G035323, HL.SW.v1.0.G033370, HL.SW.v1.0.G012930, HL.SW.v1.0.G005249, HL.SW.v1.0.G025438, HL.SW.v1.0.G003714, HL.SW.v1.0.G014328, HL.SW.v1.0.G028322, HL.SW.v1.0.G028762, HL.SW.v1.0.G042019, HL.SW.v1.0.G021843, HL.SW.v1.0.G045964, HL.SW.v1.0.G017255, HL.SW.v1.0.G010965, HL.SW.v1.0.G011012, HL.SW.v1.0.G008633, HL.SW.v1.0.G042252,
HL.SW.v1.0.G003224, HL.SW.v1.0.G005640, HL.SW.v1.0.G039265, HL.SW.v1.0.G039879, HL.SW.v1.0.G029193, HL.SW.v1.0.G040386, HL.SW.v1.0.G030380, HL.SW.v1.0.G037693, HL.SW.v1.0.G032716, HL.SW.v1.0.G032270, HL.SW.v1.0.G039778, HL.SW.v1.0.G008951, HL.SW.v1.0.G006360, HL.SW.v1.0.G021419, HL.SW.v1.0.G014733, HL.SW.v1.0.G046105, HL.SW.v1.0.G007388, HL.SW.v1.0.G042041, HL.SW.v1.0.G000814, HL.SW.v1.0.G019225, HL.SW.v1.0.G014359, HL.SW.v1.0.G040010, HL.SW.v1.0.G005590, HL.SW.v1.0.G019638, HL.SW.v1.0.G034819,
HL.SW.v1.0.G023805, HL.SW.v1.0.G005641, HL.SW.v1.0.G005096, HL.SW.v1.0.G018632, HL.SW.v1.0.G043178, HL.SW.v1.0.G042190, HL.SW.v1.0.G037730, HL.SW.v1.0.G019553, HL.SW.v1.0.G024079, HL.SW.v1.0.G033953, HL.SW.v1.0.G026076, HL.SW.v1.0.G004424, HL.SW.v1.0.G042739, HL.SW.v1.0.G007472, HL.SW.v1.0.G014026, HL.SW.v1.0.G030043, HL.SW.v1.0.G017232, HL.SW.v1.0.G042802, HL.SW.v1.0.G017324, HL.SW.v1.0.G019955, HL.SW.v1.0.G033660, HL.SW.v1.0.G027007, HL.SW.v1.0.G018709, HL.SW.v1.0.G029531, HL.SW.v1.0.G035093,
HL.SW.v1.0.G011680, HL.SW.v1.0.G005868, HL.SW.v1.0.G021656, HL.SW.v1.0.G010668, HL.SW.v1.0.G038796, HL.SW.v1.0.G044331, HL.SW.v1.0.G000803, HL.SW.v1.0.G039408, HL.SW.v1.0.G042983, HL.SW.v1.0.G006874, HL.SW.v1.0.G024871, HL.SW.v1.0.G015764, HL.SW.v1.0.G002323, HL.SW.v1.0.G014783, HL.SW.v1.0.G010149, HL.SW.v1.0.G002221, HL.SW.v1.0.G015670, HL.SW.v1.0.G019119, HL.SW.v1.0.G013814, HL.SW.v1.0.G041137, HL.SW.v1.0.G027858, HL.SW.v1.0.G033845, HL.SW.v1.0.G014968, HL.SW.v1.0.G033597, HL.SW.v1.0.G020258,
HL.SW.v1.0.G035553, HL.SW.v1.0.G029637, HL.SW.v1.0.G013642, HL.SW.v1.0.G030775, HL.SW.v1.0.G024546, HL.SW.v1.0.G010400, HL.SW.v1.0.G005283, HL.SW.v1.0.G002285, HL.SW.v1.0.G028725, HL.SW.v1.0.G038156, HL.SW.v1.0.G024628, HL.SW.v1.0.G035062, HL.SW.v1.0.G031504, HL.SW.v1.0.G012583, HL.SW.v1.0.G009546, HL.SW.v1.0.G028532, HL.SW.v1.0.G002162, HL.SW.v1.0.G003408, HL.SW.v1.0.G036952, HL.SW.v1.0.G034839, HL.SW.v1.0.G018114, HL.SW.v1.0.G001584, HL.SW.v1.0.G012581, HL.SW.v1.0.G024397, HL.SW.v1.0.G021526,
HL.SW.v1.0.G011659, HL.SW.v1.0.G022088, HL.SW.v1.0.G036027, HL.SW.v1.0.G038182, HL.SW.v1.0.G012204, HL.SW.v1.0.G004443, HL.SW.v1.0.G005136, HL.SW.v1.0.G033726, HL.SW.v1.0.G035354, HL.SW.v1.0.G011943, HL.SW.v1.0.G041613, HL.SW.v1.0.G002201, HL.SW.v1.0.G011930, HL.SW.v1.0.G039013, HL.SW.v1.0.G009810, HL.SW.v1.0.G037016, HL.SW.v1.0.G027150, HL.SW.v1.0.G011283, HL.SW.v1.0.G006705, HL.SW.v1.0.G040456, HL.SW.v1.0.G028812, HL.SW.v1.0.G010156, HL.SW.v1.0.G013383, HL.SW.v1.0.G029653, HL.SW.v1.0.G012039,
HL.SW.v1.0.G028883, HL.SW.v1.0.G002798, HL.SW.v1.0.G046530, HL.SW.v1.0.G026799, HL.SW.v1.0.G041135, HL.SW.v1.0.G041257, HL.SW.v1.0.G028575, HL.SW.v1.0.G044620, HL.SW.v1.0.G026169, HL.SW.v1.0.G023224, HL.SW.v1.0.G004279, HL.SW.v1.0.G031146, HL.SW.v1.0.G035320, HL.SW.v1.0.G039062, HL.SW.v1.0.G033656, HL.SW.v1.0.G006693, HL.SW.v1.0.G011884, HL.SW.v1.0.G026340, HL.SW.v1.0.G007669, HL.SW.v1.0.G027003, HL.SW.v1.0.G003901, HL.SW.v1.0.G009613, HL.SW.v1.0.G022205, HL.SW.v1.0.G019916, HL.SW.v1.0.G033509,
HL.SW.v1.0.G036585, HL.SW.v1.0.G026014, HL.SW.v1.0.G015395, HL.SW.v1.0.G033029, HL.SW.v1.0.G009614, HL.SW.v1.0.G019551, HL.SW.v1.0.G015406, HL.SW.v1.0.G041136, HL.SW.v1.0.G011006, HL.SW.v1.0.G035730, HL.SW.v1.0.G041366, HL.SW.v1.0.G032222, HL.SW.v1.0.G035398, HL.SW.v1.0.G041541, HL.SW.v1.0.G012393, HL.SW.v1.0.G042171, HL.SW.v1.0.G013754, HL.SW.v1.0.G025761, HL.SW.v1.0.G036774, HL.SW.v1.0.G019712, HL.SW.v1.0.G036354, HL.SW.v1.0.G009518, HL.SW.v1.0.G006640, HL.SW.v1.0.G014952, HL.SW.v1.0.G034817,
HL.SW.v1.0.G002223, HL.SW.v1.0.G033915, HL.SW.v1.0.G012019, HL.SW.v1.0.G029651, HL.SW.v1.0.G038934, HL.SW.v1.0.G043931, HL.SW.v1.0.G013466, HL.SW.v1.0.G019750, HL.SW.v1.0.G043115, HL.SW.v1.0.G006454, HL.SW.v1.0.G000720, HL.SW.v1.0.G019585, HL.SW.v1.0.G019861, HL.SW.v1.0.G042500, HL.SW.v1.0.G039063, HL.SW.v1.0.G012711, HL.SW.v1.0.G012005, HL.SW.v1.0.G033680, HL.SW.v1.0.G016845, HL.SW.v1.0.G033455, HL.SW.v1.0.G002928, HL.SW.v1.0.G003652, HL.SW.v1.0.G018082, HL.SW.v1.0.G034300, HL.SW.v1.0.G005372,
HL.SW.v1.0.G028373, HL.SW.v1.0.G017000, HL.SW.v1.0.G003874, HL.SW.v1.0.G042906, HL.SW.v1.0.G017618, HL.SW.v1.0.G030404, HL.SW.v1.0.G001506, HL.SW.v1.0.G029911, HL.SW.v1.0.G002507, HL.SW.v1.0.G044577, HL.SW.v1.0.G011870, HL.SW.v1.0.G044077, HL.SW.v1.0.G026259, HL.SW.v1.0.G019297, HL.SW.v1.0.G033004, HL.SW.v1.0.G042777, HL.SW.v1.0.G014306, HL.SW.v1.0.G034174, HL.SW.v1.0.G002082, HL.SW.v1.0.G021909, HL.SW.v1.0.G036119, HL.SW.v1.0.G037950, HL.SW.v1.0.G001454, HL.SW.v1.0.G021922, HL.SW.v1.0.G020279,
HL.SW.v1.0.G033798, HL.SW.v1.0.G045203, HL.SW.v1.0.G002749, HL.SW.v1.0.G042264, HL.SW.v1.0.G040457, HL.SW.v1.0.G010894, HL.SW.v1.0.G016664, HL.SW.v1.0.G024307, HL.SW.v1.0.G023945, HL.SW.v1.0.G007945, HL.SW.v1.0.G029575, HL.SW.v1.0.G029405, HL.SW.v1.0.G005461, HL.SW.v1.0.G003711, HL.SW.v1.0.G026623, HL.SW.v1.0.G027499, HL.SW.v1.0.G023772, HL.SW.v1.0.G038845, HL.SW.v1.0.G017832, HL.SW.v1.0.G024016, HL.SW.v1.0.G018627, HL.SW.v1.0.G040323, HL.SW.v1.0.G036098, HL.SW.v1.0.G002100, HL.SW.v1.0.G007044,
HL.SW.v1.0.G019719, HL.SW.v1.0.G011907, HL.SW.v1.0.G000070, HL.SW.v1.0.G002836, HL.SW.v1.0.G044053, HL.SW.v1.0.G018909
